Acetyl-CoA biosynthesis in Allostigmatella aurantiaca

Class: Metabolic intermediate biosynthesis. Proteins placed by automatic annotation (unreviewed entries).

Sub-pathway: acetyl-CoA from acetate
Step 1 of 2: acetate kinase (EC 2.7.2.1). Genes: ackA (SAMN05444354_12734, A0A1H8CSB0)
  acetate + ATP = acetyl phosphate + ADP [RHEA:11352]
